Organism: Algoriphagus formosus. Proteins placed by automatic annotation (unreviewed entries).

Sub-pathway: glycine from L-threonine
Step 2 of 2: glycine C-acetyltransferase (EC 2.3.1.29). Genes: kbl (E1898_17940, A0A4R5URZ0)
  glycine + acetyl-CoA = (2S)-2-amino-3-oxobutanoate + CoA [RHEA:20736]

Pathway: L-threonine degradation via oxydo-reductase pathway (amino-acid degradation) in Algoriphagus formosus.
